Organism: Chryseobacterium potabilaquae. Proteins placed by automatic annotation (unreviewed entries).

Sub-pathway: (S)-tetrahydrodipicolinate from L-aspartate
Step 1 of 4: homoserine dehydrogenase (EC 1.1.1.3). Genes: thrA_1 (CHRY9293_00544, A0A6N4X4P2)
  L-homoserine + NADP(+) = L-aspartate 4-semialdehyde + NADPH + H(+) [RHEA:15761]
  L-homoserine + NAD(+) = L-aspartate 4-semialdehyde + NADH + H(+) [RHEA:15757]
Step 1 of 4: aspartate kinase (EC 2.7.2.4). Genes: lysC (CHRY9293_02961, A0A6N4X7C2)
  L-aspartate + ATP = 4-phospho-L-aspartate + ADP [RHEA:23776]
Step 1 of 4: aspartate kinase (EC 2.7.2.4); homoserine dehydrogenase (EC 1.1.1.3). Genes: thrA_2 (CHRY9293_01273, A0A6N4X6Z8)
  L-aspartate + ATP = 4-phospho-L-aspartate + ADP [RHEA:23776]
  L-homoserine + NADP(+) = L-aspartate 4-semialdehyde + NADPH + H(+) [RHEA:15761]
  L-homoserine + NAD(+) = L-aspartate 4-semialdehyde + NADH + H(+) [RHEA:15757]
Step 2 of 4: aspartate-semialdehyde dehydrogenase (EC 1.2.1.11). Genes: asd (CHRY9293_03085, A0A6N4XBJ8)
  L-aspartate 4-semialdehyde + phosphate + NADP(+) = 4-phospho-L-aspartate + NADPH + H(+) [RHEA:24284]
Step 3 of 4: 4-hydroxy-tetrahydrodipicolinate synthase (EC 4.3.3.7). Genes: dapA (CHRY9293_01164, A0A6N4X5V6)
  L-aspartate 4-semialdehyde + pyruvate = (2S,4S)-4-hydroxy-2,3,4,5-tetrahydrodipicolinate + H2O + H(+) [RHEA:34171]
Step 4 of 4: 4-hydroxy-tetrahydrodipicolinate reductase (EC 1.17.1.8). Genes: dapB (CHRY9293_00954, A0A6N4X1G7)
  (S)-2,3,4,5-tetrahydrodipicolinate + NAD(+) + H2O = (2S,4S)-4-hydroxy-2,3,4,5-tetrahydrodipicolinate + NADH + H(+) [RHEA:35323]
  (S)-2,3,4,5-tetrahydrodipicolinate + NADP(+) + H2O = (2S,4S)-4-hydroxy-2,3,4,5-tetrahydrodipicolinate + NADPH + H(+) [RHEA:35331]

Sub-pathway: DL-2,6-diaminopimelate from LL-2,6-diaminopimelate
Step 1 of 1: diaminopimelate epimerase (EC 5.1.1.7). Genes: dapF (CHRY9293_00823, A0A6N4X4W0)
  (2S,6S)-2,6-diaminopimelate = meso-2,6-diaminopimelate [RHEA:15393]

Sub-pathway: L-lysine from DL-2,6-diaminopimelate
Step 1 of 1: diaminopimelate decarboxylase (EC 4.1.1.20). Genes: lysA (CHRY9293_01885, A0A6N4XB21)
  meso-2,6-diaminopimelate + H(+) = L-lysine + CO2 [RHEA:15101]

Pathway: L-lysine biosynthesis via DAP pathway (amino-acid biosynthesis) in Chryseobacterium potabilaquae.
